Berkelbacteria bacterium GW2011_GWE1_39_12

Carbohydrate-active enzymes of this genome, by CAZy family (locus or protein name [GenBank protein]).
Taxonomy ID: 1618337
Lineage: cellular organisms; Bacteria; Bacteria incertae sedis; Bacteria candidate phyla; Candidatus Berkelbacteria
Glycoside Hydrolases (GH) in 4 proteins; GlycosylTransferases (GT) in 30 proteins; Carbohydrate-Binding Modules (CBM) in 1 proteins

GH23
  UT28_C0001G0243 [AKM82054.1]
  UT28_C0001G0684 [AKM82476.1]
GH43
  UT28_C0001G0858 [AKM82635.1]
GHnc
  UT28_C0001G1034 [AKM82808.1]
GT2
  UT28_C0001G0362 [AKM82171.1]
  UT28_C0001G0359 [AKM82168.1]
  UT28_C0001G0646 [AKM82446.1]
  UT28_C0001G0649 [AKM82449.1]
  UT28_C0001G0386 [AKM82192.1]
  UT28_C0001G0372 [AKM82181.1]
GT4
  UT28_C0001G0293 [AKM82102.1]
  UT28_C0001G0645 [AKM82445.1]
  UT28_C0001G0404 [AKM82210.1]
  UT28_C0001G0579 [AKM82383.1]
  UT28_C0001G0356 [AKM82165.1]
  UT28_C0001G0371 [AKM82180.1]
  UT28_C0001G0999 [AKM82773.1]
  UT28_C0001G0408 [AKM82214.1]
  UT28_C0001G0373 [AKM82182.1]
  UT28_C0001G0370 [AKM82179.1]
  UT28_C0001G0809 (MgtA) [AKM82588.1]
  UT28_C0001G0880 [AKM82657.1]
GT5
  UT28_C0001G0651 [AKM82451.1]
  UT28_C0001G0648 [AKM82448.1]
GT26
  UT28_C0001G1002 [AKM82776.1]
GT28
  UT28_C0001G0114 (MurG) [AKM81929.1]
GT51
  UT28_C0001G0107 [AKM81922.1]
GT81
  UT28_C0001G0643 [AKM82443.1]
GT119
  UT28_C0001G0115 [AKM81930.1]
  UT28_C0001G0065 [AKM81884.1]
GT121
  UT28_C0001G0364 [AKM82173.1]
  UT28_C0001G0367 [AKM82176.1]
GTnc
  UT28_C0001G0380 [AKM82188.1]
  UT28_C0001G0992 [AKM82768.1]
CBM50
  UT28_C0001G0892 [AKM82669.1]